Pathway: Inositol phosphate metabolism - Streptococcus ilei I-P16
KEGG pathway sip00562
Organism: Streptococcus ilei I-P16 (Prokaryotes > Bacteria > Bacilli > Streptococcus)
The steps and any description are KEGG's general ones. This genome's genes are matched to them by orthology.
Class: Metabolism > Carbohydrate metabolism

Reactions
1D-myo-Inositol 3-phosphate => myo-Inositol. 1D-myo-Inositol 3-phosphate + H2O <=> myo-Inositol + Orthophosphate (R01187, EC 3.1.3.25). Catalysed by myo-inositol-1(or 4)-monophosphatase: N597_03065.
Inositol 1-phosphate => myo-Inositol. Inositol 1-phosphate + H2O <=> myo-Inositol + Orthophosphate (R01185, EC 3.1.3.25). Catalysed by myo-inositol-1(or 4)-monophosphatase: N597_03065.
Glycerone phosphate => D-Glyceraldehyde 3-phosphate. D-Glyceraldehyde 3-phosphate <=> Glycerone phosphate (R01015, EC 5.3.1.1). Catalysed by triosephosphate isomerase (TIM): N597_06120.
myo-Inositol 4-phosphate => myo-Inositol. myo-Inositol 4-phosphate + H2O <=> myo-Inositol + Orthophosphate (R01186, EC 3.1.3.25). Catalysed by myo-inositol-1(or 4)-monophosphatase: N597_03065.

Compounds on the reference map, across all species
Acetyl-CoA; D-Glucose 6-phosphate; Glycerone phosphate; D-Glyceraldehyde 3-phosphate; myo-Inositol; D-Glucuronate; 3-Oxopropanoate; D-Tagaturonate; 1,2-Diacyl-sn-glycerol; 2,4,6/3,5-Pentahydroxycyclohexanone; Inositol 1-phosphate; 1-Phosphatidyl-D-myo-inositol; Phytic acid; 1D-myo-Inositol 1,4-bisphosphate; 1D-myo-Inositol 1,3,4-trisphosphate; D-myo-Inositol 1,4,5-trisphosphate; 1D-myo-Inositol 1,3,4,5-tetrakisphosphate; 1-Phosphatidyl-1D-myo-inositol 4-phosphate; 1D-myo-Inositol 1,3,4,5,6-pentakisphosphate; myo-Inositol 4-phosphate; D-Bornesitol; L-Bornesitol; 1D-myo-Inositol 3-phosphate; D-myo-Inositol 1,3-bisphosphate; D-myo-Inositol 3,4-bisphosphate; 3D-3,5/4-Trihydroxycyclohexane-1,2-dione; 1D-myo-Inositol 1,3,4,6-tetrakisphosphate; 1D-myo-Inositol 3,4,5,6-tetrakisphosphate; 1-Phosphatidyl-1D-myo-inositol 3-phosphate; D-myo-Inositol 1,2,4,5,6-pentakisphosphate; Inositol 1,2,3,5,6-pentakisphosphate; 1-Phosphatidyl-D-myo-inositol 4,5-bisphosphate; Phosphatidylinositol-3,4,5-trisphosphate; scyllo-Inositol; 2-Deoxy-5-keto-D-gluconic acid; 2-Deoxy-5-keto-D-gluconic acid 6-phosphate; 1-Phosphatidyl-1D-myo-inositol 3,4-bisphosphate; 1D-myo-Inositol 1,4,5,6-tetrakisphosphate; 1-Phosphatidyl-1D-myo-inositol 3,5-bisphosphate; 1-Phosphatidyl-1D-myo-inositol 5-phosphate; 5-Deoxy-D-glucuronate; CDP-1L-myo-inositol; Bis(1L-myo-inositol)-3,1'-phosphate 1-phosphate; 1D-chiro-Inositol; 1-Keto-D-chiro-inositol; 3-Dehydro-scyllo-inosose; 5-Dehydro-L-gluconate

Related pathways
Glycolysis / Gluconeogenesis; Citrate cycle (TCA cycle); Pentose and glucuronate interconversions; Glycerophospholipid metabolism
